Organism: Malus domestica

Inferred computationally, by protein orthology, from the curated rice pathway; names of forms and residue numbers follow that pathway's proteins.

Steps, following the curated links (steps without a link are placed after those that make their inputs):

Step 1: Xanthine dehydrogenase
Reaction: H2O + NAD+ [cytosol] + xanthine [cytosol] => H+ [cytosol] + NADH [cytosol] + urate [cytosol]
Enzyme or catalyst: Homologues of xanthine dehydrogenase [cytosol], xanthine dehydrogenase activity (EC 1.17.1.4)
Where:
  xanthine = 9H-xanthine
  urate = 7,9-dihydro-1H-purine-2,6,8(3H)-trione
  Homologues of xanthine dehydrogenase = any of MD03G0149100, LOC103440363, LOC114823473
Leads to: step 2

Step 2: Urate oxidase
Reaction: H2O + O2 + urate [peroxisomal matrix] => 5-hydroxyisouric acid [peroxisomal matrix] + H2O2 [peroxisomal matrix]
Enzyme or catalyst: Homologues of uricase [peroxisomal matrix], urate oxidase activity (EC 1.7.3.3)
Where:
  Homologues of uricase = any of MD02G0215200, LOC103438828

Step 3: IMP dehydrogenase
Reaction: H2O + NAD+ [plastid stroma] + IMP [plastid stroma] => NADH [plastid stroma] + XMP [plastid stroma]
Enzyme or catalyst: Homologues of CBS domain containing protein [plastid], IMP dehydrogenase activity (EC 1.1.1.205)
Where:
  XMP = 5'-xanthylate(2-)
  Homologues of CBS domain containing protein = any of LOC103441822, LOC103416319

Step 4: IMP dehydrogenase
Reaction: H2O + NAD+ [peroxisomal matrix] + IMP [peroxisomal matrix] => NADH [peroxisomal matrix] + XMP [peroxisomal matrix]
Enzyme or catalyst: Homologues of CBS domain containing protein [peroxisomal matrix], IMP dehydrogenase activity (EC 1.1.1.205)

Genes (10): LOC103416319, LOC103429615, LOC103435364, LOC103438828, LOC103440363, LOC103441822, LOC114823473, MD02G0215200, MD03G0149100, MD05G0198300

Pathway: Ureide biosynthesis
Plant Reactome R-MDO-1119407; GO: ureide biosynthetic process (GO:0010137)

Parent pathway: Nucleotide metabolism